Pathway: Phosphonate and phosphinate metabolism - Paenibacillus kyungheensis
KEGG pathway pka00440
Organism: Paenibacillus kyungheensis (Prokaryotes > Bacteria > Bacilli > Paenibacillus)
Derived from the reference map by orthology, which does not show that the pathway is active here.
Only part of this genome's gene assignments is listed here.
Class: Metabolism > Metabolism of other amino acids

Reactions
- Phosphoenolpyruvate <=> 3-Phosphonopyruvate (R00661, EC 5.4.2.9). Catalysed by phosphoenolpyruvate phosphomutase: aepX (PQ456_19760).
- 3-Phosphonopyruvate => Phosphonoacetaldehyde. 3-Phosphonopyruvate <=> Phosphonoacetaldehyde + CO2 (R04053, EC 4.1.1.82). Catalysed by phosphonopyruvate decarboxylase: aepY (PQ456_19755).
- alpha-D-Ribose 1,2-cyclic phosphate 5-phosphate => D-Ribose 1,5-bisphosphate. alpha-D-Ribose 1,2-cyclic phosphate 5-phosphate + H2O <=> D-Ribose 1,5-bisphosphate (R10205, EC 3.1.4.55). Catalysed by phosphoribosyl 1,2-cyclic phosphate phosphodiesterase: PQ456_06105.
- 2-Aminoethylphosphonate => Phosphonoacetaldehyde. 2-Aminoethylphosphonate + Pyruvate <=> Phosphonoacetaldehyde + L-Alanine (R04152, EC 2.6.1.37). Catalysed by 2-aminoethylphosphonate-pyruvate transaminase: PQ456_19745.
